Amino acids and related molecules in Marinilactibacillus psychrotolerans DSM 19582
Subsystem of EMBL GEMs Marinilactibacillus psychrotolerans DSM 19582, a genome-scale metabolic model of Marinilactibacillus psychrotolerans DSM 19582. It holds 7 reactions and 4 genes.
The model file names no subsystems; reactions are grouped by the subsystem or pathway that their identifiers have in BiGG, VMH, KEGG or MetaCyc, so a group may be only a fragment of its pathway.

1. Ornithine transacetylase (ORNTAC_1), EC 2.3.1.35
   N2-Acetyl-L-ornithine + L-Glutamate ⇌ N-Acetyl-L-glutamate + L Ornithine  (cytosol)

2. Ornithine carbamoyltransferase (OCBT_1), EC 2.1.3.3
   Carbamoyl phosphate + L Ornithine ⇌ L-Citrulline + H+ + Phosphate  (cytosol)
   Genes: argF [WP_091762782_1]

3. Tryptophanase  L cysteine (TRPAS1), EC 4.4.1.1, 4.4.1.28, 4.4.1.8
   L-Cysteine + H2O → H+ + Hydrogen sulfide + Ammonium + Pyruvate  (cytosol)
   Genes: MPS01_RS04225 [WP_091763057_1]

4. L methionine R oxide reductase  trdrd (METSR_R1)
   Reduced thioredoxin + L methionine R oxide → H2O + L-Methionine + Oxidized thioredoxin  (cytosol)
   Genes: msrB [WP_091759619_1]

5. L methionine R oxide  H2O2 (METSR_R2)
   Hydrogen peroxide + L-Methionine → H2O + L methionine R oxide  (cytosol)
   Genes: msrB [WP_091759619_1]

6. L methionine S oxide reductase  H2O2 (METSR_S2)
   Hydrogen peroxide + L-Methionine → H2O + L Methionine S oxide  (cytosol)
   Genes: msrA [WP_087056930_1]

7. L methionine S oxide reductase  trdrd (METSR_S1), EC 1.8.4.13, 1.8.4.14
   Reduced thioredoxin + L Methionine S oxide → H2O + L-Methionine + Oxidized thioredoxin  (cytosol)
   Genes: msrA [WP_087056930_1]